One subsystem of Photobacterium_phosphoreum_A12_bc58__testmultiplegenomes.RAST.fbamodel (TheMEMOLab/SalmonMicrobialGenomeAtlas_SMGA), a genome-scale metabolic model of Photobacterium phosphoreum: 24 reactions and 37 genes.
The model file names no subsystems; reactions are grouped by the subsystem or pathway that their identifiers have in BiGG, VMH, KEGG or MetaCyc, so a group may be only a fragment of its pathway.

reaction | equation | compartment | EC | gene rule | PMID
L-Arginine iminohydrolase | H2O + L-Arginine => NH3 + Citrulline | cytosol_0 | 3.5.3.6 | Photobacterium_phosphoreum_A12_bc58__testmultiplegenomes.RAST.CDS.1045 | -
N-acetyl-L-citrulline amidohydrolase | H2O + N-Acetyl-L-citrulline <=> Acetate + Citrulline | cytosol_0 | 3.5.1.16 | Photobacterium_phosphoreum_A12_bc58__testmultiplegenomes.RAST.CDS.3005 | -
N2-Acetyl-L-ornithine amidohydrolase | H2O + N-Acetylornithine <=> Acetate + Ornithine | cytosol_0 | 3.5.1.14, 3.5.1.16 | Photobacterium_phosphoreum_A12_bc58__testmultiplegenomes.RAST.CDS.3005 | -
Carbamoyl-phosphate:L-ornithine carbamoyltransferase | Ornithine + Carbamoylphosphate => Phosphate + H+ + Citrulline | cytosol_0 | 2.1.3.3 | Photobacterium_phosphoreum_A12_bc58__testmultiplegenomes.RAST.CDS.1043 | -
Proline dehydrogenase | FAD + L-Proline <=> FADH2 + 1-Pyrroline-5-carboxylate | cytosol_0 | 1.5.99.8 | Photobacterium_phosphoreum_A12_bc58__testmultiplegenomes.RAST.CDS.4059 or Photobacterium_phosphoreum_A12_bc58__testmultiplegenomes.RAST.CDS.4058 or Photobacterium_phosphoreum_A12_bc58__testmultiplegenomes.RAST.CDS.4057 | -
L-Proline:NADP+ 5-oxidoreductase | NADP + L-Proline <=> NADPH + 2 H+ + 1-Pyrroline-5-carboxylate | cytosol_0 | 1.5.1.2 | Photobacterium_phosphoreum_A12_bc58__testmultiplegenomes.RAST.CDS.125 | -
L-Proline:NAD+ 5-oxidoreductase | NAD + L-Proline <=> NADH + 2 H+ + 1-Pyrroline-5-carboxylate | cytosol_0 | 1.5.1.2 | Photobacterium_phosphoreum_A12_bc58__testmultiplegenomes.RAST.CDS.125 | -
L arginine carboxy lyase agmatine forming | L-Arginine + H+ => CO2 + Agmatine | cytosol_0 | 4.1.1.19 | Photobacterium_phosphoreum_A12_bc58__testmultiplegenomes.RAST.CDS.3925 or (Photobacterium_phosphoreum_A12_bc58__testmultiplegenomes.RAST.CDS.532 or Photobacterium_phosphoreum_A12_bc58__testmultiplegenomes.RAST.CDS.535 or Photobacterium_phosphoreum_A12_bc58__testmultiplegenomes.RAST.CDS.540 or Photobacterium_phosphoreum_A12_bc58__testmultiplegenomes.RAST.CDS.541 or Photobacterium_phosphoreum_A12_bc58__testmultiplegenomes.RAST.CDS.1815) or Photobacterium_phosphoreum_A12_bc58__testmultiplegenomes.RAST.CDS.3943 | -
Agmatine amidinohydrolase | H2O + Agmatine => Urea + Putrescine | cytosol_0 | 3.5.3.11 | Photobacterium_phosphoreum_A12_bc58__testmultiplegenomes.RAST.CDS.3926 | -
succinyl-CoA:L-arginine N2-succinyltransferase | L-Arginine + Succinyl-CoA => CoA + H+ + N2-Succinyl-L-arginine | cytosol_0 | 2.3.1.109 | Photobacterium_phosphoreum_A12_bc58__testmultiplegenomes.RAST.CDS.359 | -
N2-succinyl-L-arginine iminohydrolase (decarboxylating) | 2 H2O + 2 H+ + N2-Succinyl-L-arginine => CO2 + 2 NH3 + N2-Succinyl-L-ornithine | cytosol_0 | 2.6.1.69, 3.5.3.23 | Photobacterium_phosphoreum_A12_bc58__testmultiplegenomes.RAST.CDS.4378 or Photobacterium_phosphoreum_A12_bc58__testmultiplegenomes.RAST.CDS.4379 | -
N2-succinyl-L-ornithine:2-oxoglutarate 5-aminotransferase | 2-Oxoglutarate + N2-Succinyl-L-ornithine <=> L-Glutamate + N-Succinyl-L-glutamate 5-semialdehyde | cytosol_0 | 2.6.1.13, 2.6.1.81 | Photobacterium_phosphoreum_A12_bc58__testmultiplegenomes.RAST.CDS.361 or Photobacterium_phosphoreum_A12_bc58__testmultiplegenomes.RAST.CDS.360 | -
ATP:L-glutamate 5-phosphotransferase | ATP + L-Glutamate => ADP + L-Glutamyl 5-phosphate | cytosol_0 | 2.7.2.11 | Photobacterium_phosphoreum_A12_bc58__testmultiplegenomes.RAST.CDS.1412 or Photobacterium_phosphoreum_A12_bc58__testmultiplegenomes.RAST.CDS.1411 | -
L glutamate 5 semialdehyde NADP plus 5 oxidoreductase phosphorylating | NADPH + H+ + L-Glutamyl 5-phosphate => NADP + Phosphate + L-Glutamate5-semialdehyde | cytosol_0 | 1.2.1.41 | Photobacterium_phosphoreum_A12_bc58__testmultiplegenomes.RAST.CDS.1413 | -
L-glutamate 5-semialdehyde dehydratase (spontaneous) | L-Glutamate5-semialdehyde => H2O + H+ + 1-Pyrroline-5-carboxylate | cytosol_0 | - | unknown gene | -
L-Glutamate 5-semialdehyde:NAD+ oxidoreductase | H2O + NAD + L-Glutamate5-semialdehyde => NADH + L-Glutamate + 2 H+ | cytosol_0 | 1.2.1.88, 1.5.1.12 | Photobacterium_phosphoreum_A12_bc58__testmultiplegenomes.RAST.CDS.4059 or Photobacterium_phosphoreum_A12_bc58__testmultiplegenomes.RAST.CDS.4057 or Photobacterium_phosphoreum_A12_bc58__testmultiplegenomes.RAST.CDS.4058 | -
Acetyl-CoA:L-glutamate N-acetyltransferase | Acetyl-CoA + L-Glutamate => CoA + H+ + N-Acetyl-L-glutamate | cytosol_0 | 2.3.1.1 | (Photobacterium_phosphoreum_A12_bc58__testmultiplegenomes.RAST.CDS.3403 or Photobacterium_phosphoreum_A12_bc58__testmultiplegenomes.RAST.CDS.2136 or Photobacterium_phosphoreum_A12_bc58__testmultiplegenomes.RAST.CDS.382 or Photobacterium_phosphoreum_A12_bc58__testmultiplegenomes.RAST.CDS.2363) or (Photobacterium_phosphoreum_A12_bc58__testmultiplegenomes.RAST.CDS.4359 or Photobacterium_phosphoreum_A12_bc58__testmultiplegenomes.RAST.CDS.2365) | -
ATP:N-acetyl-L-glutamate 5-phosphotransferase | ATP + N-Acetyl-L-glutamate <=> ADP + n-acetylglutamyl-phosphate | cytosol_0 | 2.7.2.8 | Photobacterium_phosphoreum_A12_bc58__testmultiplegenomes.RAST.CDS.384 | -
N acetyl L glutamate 5 semialdehyde NADP plus 5 oxidoreductase phosphrylating | NADPH + H+ + n-acetylglutamyl-phosphate => NADP + Phosphate + 2-Acetamido-5-oxopentanoate | cytosol_0 | 1.2.1.38 | Photobacterium_phosphoreum_A12_bc58__testmultiplegenomes.RAST.CDS.385 or Photobacterium_phosphoreum_A12_bc58__testmultiplegenomes.RAST.CDS.386 | -
N-succinyl-L-glutamate amidohydrolase | H2O + N-Succinyl-L-glutamate <=> L-Glutamate + Succinate | cytosol_0 | 3.5.1.96 | Photobacterium_phosphoreum_A12_bc58__testmultiplegenomes.RAST.CDS.2035 | -
N-succinyl-L-glutamate 5-semialdehyde:NAD+ oxidoreductase | H2O + NAD + N-Succinyl-L-glutamate 5-semialdehyde => NADH + 2 H+ + N-Succinyl-L-glutamate | cytosol_0 | 1.2.1.-, 1.2.1.71 | Photobacterium_phosphoreum_A12_bc58__testmultiplegenomes.RAST.CDS.358 | -
4-Aminobutyraldehyde:NAD+ oxidoreductase | H2O + NADP + 4-Aminobutanal => NADPH + 2 H+ + GABA | cytosol_0 | 1.2.1.3 | Photobacterium_phosphoreum_A12_bc58__testmultiplegenomes.RAST.CDS.4673 | -
4-aminobutanal:NAD+ 1-oxidoreductase | H2O + NAD + 4-Aminobutanal => NADH + 2 H+ + GABA | cytosol_0 | 1.2.1.-, 1.2.1.19, 1.2.1.3 | Photobacterium_phosphoreum_A12_bc58__testmultiplegenomes.RAST.CDS.4673 | -
Urea-1-carboxylate amidohydrolase | H2O + 3 H+ + Allophanate => 2 CO2 + 2 NH3 | cytosol_0 | 3.5.1.54 | Photobacterium_phosphoreum_A12_bc58__testmultiplegenomes.RAST.CDS.2806 and Photobacterium_phosphoreum_A12_bc58__testmultiplegenomes.RAST.CDS.2807 | -

Genes: Photobacterium_phosphoreum_A12_bc58__testmultiplegenomes.RAST.CDS.361, Photobacterium_phosphoreum_A12_bc58__testmultiplegenomes.RAST.CDS.360, Photobacterium_phosphoreum_A12_bc58__testmultiplegenomes.RAST.CDS.1412, Photobacterium_phosphoreum_A12_bc58__testmultiplegenomes.RAST.CDS.1411, Photobacterium_phosphoreum_A12_bc58__testmultiplegenomes.RAST.CDS.3403, Photobacterium_phosphoreum_A12_bc58__testmultiplegenomes.RAST.CDS.2136, Photobacterium_phosphoreum_A12_bc58__testmultiplegenomes.RAST.CDS.382, Photobacterium_phosphoreum_A12_bc58__testmultiplegenomes.RAST.CDS.2363, Photobacterium_phosphoreum_A12_bc58__testmultiplegenomes.RAST.CDS.4359, Photobacterium_phosphoreum_A12_bc58__testmultiplegenomes.RAST.CDS.2365, Photobacterium_phosphoreum_A12_bc58__testmultiplegenomes.RAST.CDS.1045, Photobacterium_phosphoreum_A12_bc58__testmultiplegenomes.RAST.CDS.4059, Photobacterium_phosphoreum_A12_bc58__testmultiplegenomes.RAST.CDS.4058, Photobacterium_phosphoreum_A12_bc58__testmultiplegenomes.RAST.CDS.4057, Photobacterium_phosphoreum_A12_bc58__testmultiplegenomes.RAST.CDS.3925, Photobacterium_phosphoreum_A12_bc58__testmultiplegenomes.RAST.CDS.532, Photobacterium_phosphoreum_A12_bc58__testmultiplegenomes.RAST.CDS.535, Photobacterium_phosphoreum_A12_bc58__testmultiplegenomes.RAST.CDS.540, Photobacterium_phosphoreum_A12_bc58__testmultiplegenomes.RAST.CDS.541, Photobacterium_phosphoreum_A12_bc58__testmultiplegenomes.RAST.CDS.1815, Photobacterium_phosphoreum_A12_bc58__testmultiplegenomes.RAST.CDS.3943, Photobacterium_phosphoreum_A12_bc58__testmultiplegenomes.RAST.CDS.359, Photobacterium_phosphoreum_A12_bc58__testmultiplegenomes.RAST.CDS.384, Photobacterium_phosphoreum_A12_bc58__testmultiplegenomes.RAST.CDS.125, Photobacterium_phosphoreum_A12_bc58__testmultiplegenomes.RAST.CDS.358, Photobacterium_phosphoreum_A12_bc58__testmultiplegenomes.RAST.CDS.3005, Photobacterium_phosphoreum_A12_bc58__testmultiplegenomes.RAST.CDS.3926, Photobacterium_phosphoreum_A12_bc58__testmultiplegenomes.RAST.CDS.2035, Photobacterium_phosphoreum_A12_bc58__testmultiplegenomes.RAST.CDS.4673, Photobacterium_phosphoreum_A12_bc58__testmultiplegenomes.RAST.CDS.4378, Photobacterium_phosphoreum_A12_bc58__testmultiplegenomes.RAST.CDS.4379, Photobacterium_phosphoreum_A12_bc58__testmultiplegenomes.RAST.CDS.1413, Photobacterium_phosphoreum_A12_bc58__testmultiplegenomes.RAST.CDS.385, Photobacterium_phosphoreum_A12_bc58__testmultiplegenomes.RAST.CDS.386, Photobacterium_phosphoreum_A12_bc58__testmultiplegenomes.RAST.CDS.2806, Photobacterium_phosphoreum_A12_bc58__testmultiplegenomes.RAST.CDS.2807, Photobacterium_phosphoreum_A12_bc58__testmultiplegenomes.RAST.CDS.1043

Subsystem: Arginine and proline metabolism